Organism: Carboxydothermus islandicus. Proteins placed by automatic annotation (unreviewed entries).

Sub-pathway: iminoaspartate from L-aspartate (oxidase route)
Step 1 of 1: L-aspartate oxidase (EC 1.4.3.16). Genes: ciss_19840 (A0A1L8D4Q2)
  L-aspartate + O2 = iminosuccinate + H2O2 [RHEA:25876]

Sub-pathway: quinolinate from iminoaspartate
Step 1 of 1: quinolinate synthase (EC 2.5.1.72). Genes: nadA (ciss_19830, A0A1L8D4F3)
  iminosuccinate + dihydroxyacetone phosphate = quinolinate + phosphate + 2 H2O + H(+) [RHEA:25888]

Sub-pathway: nicotinate D-ribonucleotide from quinolinate
Step 1 of 1: nicotinate-nucleotide diphosphorylase (carboxylating) (EC 2.4.2.19). Genes: ciss_19850 (A0A1L8D4F1)
  nicotinate beta-D-ribonucleotide + CO2 + diphosphate = quinolinate + 5-phospho-alpha-D-ribose 1-diphosphate + 2 H(+) [RHEA:12733]

Sub-pathway: deamido-NAD(+) from nicotinate D-ribonucleotide
Step 1 of 1: nicotinate-nucleotide adenylyltransferase (EC 2.7.7.18). Genes: nadD (ciss_23450, A0A1L8D5H0)
  nicotinate beta-D-ribonucleotide + ATP + H(+) = deamido-NAD(+) + diphosphate [RHEA:22860]

Sub-pathway: NAD(+) from deamido-NAD(+) (ammonia route)
Step 1 of 1: NAD(+) synthase (EC 6.3.1.5). Genes: nadE (ciss_09990, A0A1L8D1J9)
  deamido-NAD(+) + NH4(+) + ATP = AMP + diphosphate + NAD(+) + H(+) [RHEA:21188]

Pathway: NAD(+) biosynthesis (cofactor biosynthesis) in Carboxydothermus islandicus.
